Glutathione metabolism in Haemophilus pittmaniae NCTC13334
Subsystem of AGORA2 Haemophilus pittmaniae NCTC13334, a genome-scale metabolic model of Haemophilus pittmaniae NCTC13334, version 2.01. It holds 5 reactions and 8 genes.
Reactions are grouped by the subsystem they have in other AGORA2 strains.

reaction | equation | compartment | EC | gene rule | PMID
(5-Glutamyl)-peptide:amino-acid 5-glutamyltransferase | L-3-Cyanoalanine + L-glutamate + H+ <-> gamma-Glutamyl-beta-cyanoalanine + H2O | cytoplasm | 2.3.2.2 | CKV74_RS06330 | -
(5-Glutamyl)-peptide:amino-acid 5-glutamyltransferase | L-3-Cyanoalanine + L-glutamate + 2 H+ -> gamma-Glutamyl-3-aminopropiononitrile + CO2 + H2O | cytoplasm | 2.3.2.2 | CKV74_RS06330 | -
Alanyl Aminopeptidase (Cys-Gly) | L-cysteinylglycine + H2O -> L-cysteine + Glycine | cytoplasm | 3.4.11.1, 3.4.11.2, 3.4.11.23, 3.4.13.-, 3.4.13.18 | CKV74_RS07200 or CKV74_RS09355 or CKV74_RS07995 or CKV74_RS02475 or CKV74_RS04970 | -
Gamma-glutamyltransferase | L-cysteinylglycine + L-glutamate -> Reduced glutathione + H2O | cytoplasm | 2.3.2.2 | CKV74_RS06330 | -
glutathione disulfide reductase | 2 Reduced glutathione + NADP+ <-> Oxidized glutathione + H+ + NADPH | cytoplasm | 1.8.1.7 | CKV74_RS06685 or CKV74_RS05780 | -